Organism: Glycine max
Source: MapMan bin assignment (PLAZA 5.0)

Genes assigned to this bin (2):
- LOC100778384 (50S ribosomal protein L19-1, chloroplastic)
- LOC100817304 (50S ribosomal protein L19-1, chloroplastic)

MapMan bin: Protein biosynthesis > organelle machinery > mitochondrial ribosome > large ribosomal subunit proteome > component mtRPL19
Identifier: 17.7.1.1.18
Parent bin: Protein biosynthesis > organelle machinery > mitochondrial ribosome > large ribosomal subunit proteome
